Organism: Pontibacter akesuensis. Proteins placed by automatic annotation (unreviewed entries).

Other members. Genes: SAMN04487941_2718 (A0A1I7JCP8)

Pathway: L-arabinan degradation (glycan metabolism) in Pontibacter akesuensis.
